Organism: Solanum tuberosum
Source: PotatoCyc table of 20230103 (computationally predicted pathway/genome database)

Reaction steps:
1. N-methyl-Δ1-pyrrolinium cation + 2 malonyl-CoA + H2O + H+ => 4-(1-methyl-2-pyrrolidinyl)-3-oxobutanoate + 2 coenzyme A + 2 CO2 (EC 2.3.1.-)
   no enzyme is linked to this step in the database
2. 4-(1-methyl-2-pyrrolidinyl)-3-oxobutanoate + dioxygen + a reduced [NADPH-hemoprotein reductase] + H+ => tropinone + CO2 + an oxidized [NADPH-hemoprotein reductase] + 2 H2O (EC 1.14.13.-)
   no enzyme is linked to this step in the database
3. NADPH + tropinone + H+ <=> NADP+ + tropine (EC 1.1.1.206)
   enzyme: tropinone reductase, encoded by Soltu.DM.04G021610, Soltu.DM.06G033820, Soltu.DM.09G001780, Soltu.DM.09G001790, Soltu.DM.09G001800, Soltu.DM.10G020140, Soltu.DM.10G025800
4. tropine + (R)-3-(phenyl)lactate glucoside => littorine + D-glucopyranose (EC 2.3.1.185)
   no enzyme is linked to this step in the database
5. littorine => (S)-atropinium
   enzyme: littorine mutase, encoded by Soltu.DM.06G012980, Soltu.DM.06G012990
6. (S)-atropinium + 2-oxoglutarate + dioxygen => (6S)-hydroxyhyoscyamine + succinate + CO2 (EC 1.14.11.11)
   enzyme: hyoscyamine 6β-hydroxylase, encoded by Soltu.DM.02G013120, Soltu.DM.06G007730, Soltu.DM.06G028900, Soltu.DM.06G034290, Soltu.DM.07G014170, Soltu.DM.09G021150, Soltu.DM.09G021160, Soltu.DM.09G021170, Soltu.DM.10G007280, Soltu.DM.10G007300, Soltu.DM.10G007320, Soltu.DM.11G003240, Soltu.DM.11G003250, Soltu.DM.11G025230
7. (6S)-hydroxyhyoscyamine + 2-oxoglutarate + dioxygen => H+ + scopolamine + succinate + CO2 + H2O (EC 1.14.20.13)
   no enzyme is linked to this step in the database
8. 3-(4-hydroxyphenyl)pyruvate + L-phenylalanine <=> L-tyrosine + 3-phenyl-2-oxopropanoate (EC 2.6.1.57)
   no enzyme is linked to this step in the database
9. 3-phenyl-2-oxopropanoate + NADH + H+ => (R)-phenyllactate + NAD+ (EC 1.1.1.110)
   no enzyme is linked to this step in the database
10. UDP-α-D-glucose + (R)-phenyllactate => (R)-3-(phenyl)lactate glucoside + UDP (EC 2.4.1.-)
   no enzyme is linked to this step in the database
11. 4-(1-methyl-2-pyrrolidinyl)-3-oxobutanoate + H+ => hygrine + CO2
   no enzyme is linked to this step in the database
   follows step 1

Genes (23): Soltu.DM.04G021610, Soltu.DM.06G033820, Soltu.DM.09G001780, Soltu.DM.09G001790, Soltu.DM.09G001800, Soltu.DM.10G020140, Soltu.DM.10G025800, Soltu.DM.06G012980, Soltu.DM.06G012990, Soltu.DM.02G013120, Soltu.DM.06G007730, Soltu.DM.06G028900, Soltu.DM.06G034290, Soltu.DM.07G014170, Soltu.DM.09G021150, Soltu.DM.09G021160, Soltu.DM.09G021170, Soltu.DM.10G007280, Soltu.DM.10G007300, Soltu.DM.10G007320, Soltu.DM.11G003240, Soltu.DM.11G003250, Soltu.DM.11G025230

This is the pathway tropane alkaloids biosynthesis

Identifier: PWY-5317
Synonyms: hyoscyamine and scopolamine biosynthesis
Pathway class: Tropane Alkaloid Biosynthesis
Part of: superpathway of hyoscyamine (atropine) and scopolamine biosynthesis
Linked pathways: tropinone -> calystegine biosynthesis; N-methyl-Δ1-pyrrolinium cation -> 1-methylpyrrolinium biosynthesis
Expected taxonomic range: Solanaceae
Expected taxonomic range: Solanaceae
References: PMID 16653065, 10635114, 2033047, 12193016, 8415746

Summary (from the reference record of this pathway):
Tropane alkaloids are found mostly in solanaceae. They include medicinal alkaloids hyoscyamine and scopolamine that act on mammalian nervous systems. The alkaloids have very complex structures. No total chemical synthesis is commercially feasible as of today. The commercial sources of the alkaloids are plants in the genera of Duboisia, Scopolia and Datura. The biosynthetic sequence from the central intermediate N-methyl-delta1-pyrrolium cation to scopolamine is not completely clear. Hygrin is thought to be converted to tropinone via unknown step(s). There are two tropinone reductases which catalyze the stereo-specific reduction of tropinone and give rise to separate alkaloid groups[PMID 16653065]. The medicinal alkaloids hyoscyamine and scopolamine are derived from tropine, a product of tropinone reductase I (TR-I). Calystegines, non-medicinal nortropane alkaloids, are derived from pseudotropine, a product of tropinone reductase II (TR-II). Tropine then condenses with phenylalanine derived tropic acid to form littorine[PMID 12193016], which was shown a direct precursor of hyoscyamine. Hyoscyamine is converted to scopolamine via 6-hydroxyhyoscyamine. Enzymes catalyzing different steps of scopolamine biosynthesis, specifically, the tropinone reductase and hyoscyamine 6-hydroxylase, were detected in different cell types of tropane alkaloid accumulating plant roots. It suggests that the pathway intermediates transport crossing different cell types[PMID 10635114].
